Regulon: MELO3C008810 targets (part 2 of 2)
Species: Cucumis melo
Database: PlantRegMap
Method: promoter scan with the factor's binding motif, no further support

Genes with the motif in their promoter, continued:
MELO3C012385, MELO3C012388, MELO3C012392, MELO3C012398, MELO3C012405, MELO3C012411, MELO3C012417, MELO3C012418, MELO3C012421, MELO3C012429, MELO3C012436, MELO3C012449, MELO3C012450, MELO3C012452, MELO3C012459, MELO3C012463, MELO3C012484, MELO3C012492, MELO3C012497, MELO3C012499, MELO3C012511, MELO3C012532, MELO3C012537, MELO3C012547, MELO3C012572,
MELO3C012614, MELO3C012616, MELO3C012617, MELO3C012622, MELO3C012643, MELO3C012651, MELO3C012652, MELO3C012659, MELO3C012663, MELO3C012669, MELO3C012687, MELO3C012707, MELO3C012708, MELO3C012711, MELO3C012721, MELO3C012731, MELO3C012757, MELO3C012758, MELO3C012762, MELO3C012763, MELO3C012775, MELO3C012776, MELO3C012785, MELO3C012788, MELO3C012790,
MELO3C012800, MELO3C012817, MELO3C012818, MELO3C012819, MELO3C012820, MELO3C012823, MELO3C012832, MELO3C012848, MELO3C012866, MELO3C012872, MELO3C012926, MELO3C012932, MELO3C012940, MELO3C012952, MELO3C012963, MELO3C012976, MELO3C012995, MELO3C013015, MELO3C013041, MELO3C013043, MELO3C013045, MELO3C013058, MELO3C013061, MELO3C013064, MELO3C013065,
MELO3C013074, MELO3C013095, MELO3C013105, MELO3C013112, MELO3C013115, MELO3C013117, MELO3C013140, MELO3C013144, MELO3C013150, MELO3C013152, MELO3C013169, MELO3C013170, MELO3C013183, MELO3C013185, MELO3C013206, MELO3C013224, MELO3C013245, MELO3C013252, MELO3C013260, MELO3C013262, MELO3C013263, MELO3C013297, MELO3C013312, MELO3C013328, MELO3C013330,
MELO3C013333, MELO3C013335, MELO3C013351, MELO3C013366, MELO3C013378, MELO3C013405, MELO3C013408, MELO3C013415, MELO3C013436, MELO3C013438, MELO3C013443, MELO3C013452, MELO3C013456, MELO3C013461, MELO3C013475, MELO3C013480, MELO3C013505, MELO3C013513, MELO3C013520, MELO3C013523, MELO3C013549, MELO3C013567, MELO3C013575, MELO3C013597, MELO3C013599,
MELO3C013625, MELO3C013648, MELO3C013649, MELO3C013655, MELO3C013674, MELO3C013687, MELO3C013693, MELO3C013694, MELO3C013710, MELO3C013712, MELO3C013716, MELO3C013737, MELO3C013748, MELO3C013755, MELO3C013766, MELO3C013783, MELO3C013784, MELO3C013810, MELO3C013817, MELO3C013821, MELO3C013864, MELO3C013866, MELO3C013876, MELO3C013883, MELO3C013886,
MELO3C013891, MELO3C013907, MELO3C013939, MELO3C013941, MELO3C013966, MELO3C013990, MELO3C014018, MELO3C014025, MELO3C014046, MELO3C014070, MELO3C014079, MELO3C014081, MELO3C014096, MELO3C014101, MELO3C014104, MELO3C014111, MELO3C014122, MELO3C014123, MELO3C014124, MELO3C014159, MELO3C014165, MELO3C014168, MELO3C014174, MELO3C014182, MELO3C014186,
MELO3C014209, MELO3C014212, MELO3C014255, MELO3C014262, MELO3C014269, MELO3C014280, MELO3C014282, MELO3C014283, MELO3C014284, MELO3C014287, MELO3C014296, MELO3C014304, MELO3C014314, MELO3C014330, MELO3C014360, MELO3C014375, MELO3C014424, MELO3C014425, MELO3C014430, MELO3C014432, MELO3C014433, MELO3C014434, MELO3C014438, MELO3C014470, MELO3C014475,
MELO3C014478, MELO3C014479, MELO3C014486, MELO3C014499, MELO3C014509, MELO3C014528, MELO3C014536, MELO3C014538, MELO3C014552, MELO3C014553, MELO3C014556, MELO3C014557, MELO3C014564, MELO3C014574, MELO3C014578, MELO3C014584, MELO3C014586, MELO3C014598, MELO3C014601, MELO3C014612, MELO3C014614, MELO3C014615, MELO3C014656, MELO3C014686, MELO3C014690,
MELO3C014723, MELO3C014725, MELO3C014741, MELO3C014750, MELO3C014758, MELO3C014760, MELO3C014804, MELO3C014806, MELO3C014812, MELO3C014815, MELO3C014819, MELO3C014829, MELO3C014830, MELO3C014834, MELO3C014849, MELO3C014854, MELO3C014860, MELO3C014867, MELO3C014906, MELO3C014926, MELO3C014929, MELO3C014935, MELO3C014951, MELO3C014954, MELO3C014957,
MELO3C014981, MELO3C014986, MELO3C014987, MELO3C015020, MELO3C015041, MELO3C015043, MELO3C015060, MELO3C015080, MELO3C015085, MELO3C015087, MELO3C015107, MELO3C015117, MELO3C015121, MELO3C015122, MELO3C015145, MELO3C015159, MELO3C015169, MELO3C015170, MELO3C015172, MELO3C015192, MELO3C015211, MELO3C015217, MELO3C015218, MELO3C015226, MELO3C015229,
MELO3C015290, MELO3C015293, MELO3C015302, MELO3C015306, MELO3C015307, MELO3C015329, MELO3C015343, MELO3C015352, MELO3C015384, MELO3C015385, MELO3C015395, MELO3C015407, MELO3C015411, MELO3C015412, MELO3C015418, MELO3C015420, MELO3C015436, MELO3C015446, MELO3C015447, MELO3C015450, MELO3C015451, MELO3C015457, MELO3C015459, MELO3C015461, MELO3C015477,
MELO3C015498, MELO3C015507, MELO3C015516, MELO3C015518, MELO3C015527, MELO3C015535, MELO3C015566, MELO3C015583, MELO3C015601, MELO3C015608, MELO3C015613, MELO3C015637, MELO3C015655, MELO3C015670, MELO3C015671, MELO3C015690, MELO3C015695, MELO3C015697, MELO3C015705, MELO3C015706, MELO3C015711, MELO3C015712, MELO3C015713, MELO3C015725, MELO3C015726,
MELO3C015729, MELO3C015739, MELO3C015745, MELO3C015746, MELO3C015764, MELO3C015777, MELO3C015785, MELO3C015817, MELO3C015827, MELO3C015830, MELO3C015835, MELO3C015838, MELO3C015839, MELO3C015844, MELO3C015868, MELO3C015876, MELO3C015880, MELO3C015883, MELO3C015934, MELO3C015943, MELO3C015946, MELO3C015947, MELO3C015962, MELO3C015964, MELO3C015989,
MELO3C015991, MELO3C015997, MELO3C016005, MELO3C016018, MELO3C016049, MELO3C016057, MELO3C016088, MELO3C016105, MELO3C016110, MELO3C016137, MELO3C016140, MELO3C016147, MELO3C016149, MELO3C016157, MELO3C016165, MELO3C016200, MELO3C016203, MELO3C016215, MELO3C016221, MELO3C016227, MELO3C016231, MELO3C016242, MELO3C016244, MELO3C016247, MELO3C016263,
MELO3C016267, MELO3C016268, MELO3C016277, MELO3C016291, MELO3C016294, MELO3C016296, MELO3C016305, MELO3C016310, MELO3C016311, MELO3C016319, MELO3C016320, MELO3C016323, MELO3C016326, MELO3C016327, MELO3C016347, MELO3C016352, MELO3C016360, MELO3C016367, MELO3C016377, MELO3C016391, MELO3C016403, MELO3C016410, MELO3C016411, MELO3C016414, MELO3C016437,
MELO3C016442, MELO3C016484, MELO3C016485, MELO3C016496, MELO3C016560, MELO3C016563, MELO3C016574, MELO3C016579, MELO3C016585, MELO3C016598, MELO3C016601, MELO3C016607, MELO3C016608, MELO3C016613, MELO3C016626, MELO3C016629, MELO3C016646, MELO3C016654, MELO3C016671, MELO3C016698, MELO3C016721, MELO3C016734, MELO3C016764, MELO3C016788, MELO3C016801,
MELO3C016807, MELO3C016809, MELO3C016810, MELO3C016811, MELO3C016824, MELO3C016828, MELO3C016844, MELO3C016856, MELO3C016874, MELO3C016886, MELO3C016900, MELO3C016901, MELO3C016926, MELO3C016930, MELO3C016931, MELO3C016941, MELO3C016947, MELO3C016957, MELO3C016961, MELO3C016971, MELO3C016986, MELO3C016994, MELO3C016998, MELO3C016999, MELO3C017009,
MELO3C017018, MELO3C017028, MELO3C017075, MELO3C017092, MELO3C017122, MELO3C017132, MELO3C017147, MELO3C017148, MELO3C017169, MELO3C017189, MELO3C017190, MELO3C017193, MELO3C017198, MELO3C017199, MELO3C017215, MELO3C017216, MELO3C017217, MELO3C017219, MELO3C017228, MELO3C017250, MELO3C017256, MELO3C017262, MELO3C017267, MELO3C017273, MELO3C017274,
MELO3C017275, MELO3C017282, MELO3C017283, MELO3C017290, MELO3C017315, MELO3C017320, MELO3C017321, MELO3C017324, MELO3C017326, MELO3C017359, MELO3C017376, MELO3C017377, MELO3C017384, MELO3C017385, MELO3C017396, MELO3C017399, MELO3C017402, MELO3C017423, MELO3C017434, MELO3C017438, MELO3C017448, MELO3C017471, MELO3C017473, MELO3C017502, MELO3C017518,
MELO3C017523, MELO3C017544, MELO3C017551, MELO3C017553, MELO3C017568, MELO3C017573, MELO3C017590, MELO3C017594, MELO3C017597, MELO3C017623, MELO3C017642, MELO3C017663, MELO3C017672, MELO3C017676, MELO3C017698, MELO3C017738, MELO3C017741, MELO3C017743, MELO3C017745, MELO3C017755, MELO3C017759, MELO3C017795, MELO3C017803, MELO3C017805, MELO3C017840,
MELO3C017842, MELO3C017863, MELO3C017870, MELO3C017878, MELO3C017888, MELO3C017890, MELO3C017896, MELO3C017904, MELO3C017908, MELO3C017925, MELO3C017928, MELO3C017946, MELO3C017949, MELO3C017955, MELO3C017956, MELO3C017967, MELO3C017971, MELO3C017973, MELO3C017983, MELO3C017988, MELO3C018006, MELO3C018018, MELO3C018025, MELO3C018035, MELO3C018039,
MELO3C018043, MELO3C018044, MELO3C018047, MELO3C018059, MELO3C018063, MELO3C018067, MELO3C018080, MELO3C018093, MELO3C018097, MELO3C018103, MELO3C018106, MELO3C018142, MELO3C018144, MELO3C018155, MELO3C018164, MELO3C018170, MELO3C018177, MELO3C018184, MELO3C018192, MELO3C018199, MELO3C018238, MELO3C018251, MELO3C018281, MELO3C018290, MELO3C018291,
MELO3C018320, MELO3C018328, MELO3C018335, MELO3C018337, MELO3C018350, MELO3C018358, MELO3C018378, MELO3C018380, MELO3C018382, MELO3C018390, MELO3C018416, MELO3C018422, MELO3C018427, MELO3C018434, MELO3C018435, MELO3C018440, MELO3C018441, MELO3C018442, MELO3C018448, MELO3C018456, MELO3C018462, MELO3C018488, MELO3C018490, MELO3C018491, MELO3C018521,
MELO3C018528, MELO3C018530, MELO3C018542, MELO3C018552, MELO3C018556, MELO3C018602, MELO3C018611, MELO3C018617, MELO3C018640, MELO3C018641, MELO3C018665, MELO3C018687, MELO3C018695, MELO3C018705, MELO3C018711, MELO3C018728, MELO3C018743, MELO3C018766, MELO3C018779, MELO3C018790, MELO3C018800, MELO3C018808, MELO3C018820, MELO3C018825, MELO3C018837,
MELO3C018847, MELO3C018852, MELO3C018883, MELO3C018893, MELO3C018899, MELO3C018900, MELO3C018909, MELO3C018915, MELO3C018941, MELO3C018957, MELO3C018967, MELO3C018979, MELO3C019017, MELO3C019033, MELO3C019038, MELO3C019046, MELO3C019050, MELO3C019060, MELO3C019063, MELO3C019068, MELO3C019072, MELO3C019085, MELO3C019102, MELO3C019114, MELO3C019122,
MELO3C019124, MELO3C019149, MELO3C019153, MELO3C019217, MELO3C019220, MELO3C019228, MELO3C019230, MELO3C019238, MELO3C019242, MELO3C019248, MELO3C019257, MELO3C019269, MELO3C019278, MELO3C019288, MELO3C019292, MELO3C019317, MELO3C019322, MELO3C019340, MELO3C019350, MELO3C019354, MELO3C019374, MELO3C019380, MELO3C019385, MELO3C019386, MELO3C019468,
MELO3C019476, MELO3C019492, MELO3C019516, MELO3C019528, MELO3C019536, MELO3C019540, MELO3C019551, MELO3C019570, MELO3C019585, MELO3C019592, MELO3C019607, MELO3C019626, MELO3C019635, MELO3C019644, MELO3C019649, MELO3C019662, MELO3C019683, MELO3C019684, MELO3C019691, MELO3C019700, MELO3C019716, MELO3C019718, MELO3C019731, MELO3C019742, MELO3C019745,
MELO3C019747, MELO3C019777, MELO3C019783, MELO3C019792, MELO3C019802, MELO3C019820, MELO3C019846, MELO3C019847, MELO3C019850, MELO3C019861, MELO3C019883, MELO3C019897, MELO3C019911, MELO3C019914, MELO3C019935, MELO3C019940, MELO3C019942, MELO3C019951, MELO3C019953, MELO3C019965, MELO3C019970, MELO3C019976, MELO3C019978, MELO3C020007, MELO3C020014,
MELO3C020032, MELO3C020040, MELO3C020050, MELO3C020053, MELO3C020061, MELO3C020068, MELO3C020087, MELO3C020109, MELO3C020110, MELO3C020127, MELO3C020150, MELO3C020153, MELO3C020163, MELO3C020193, MELO3C020196, MELO3C020198, MELO3C020208, MELO3C020222, MELO3C020267, MELO3C020289, MELO3C020293, MELO3C020297, MELO3C020326, MELO3C020327, MELO3C020355,
MELO3C020361, MELO3C020370, MELO3C020375, MELO3C020400, MELO3C020421, MELO3C020445, MELO3C020446, MELO3C020463, MELO3C020467, MELO3C020505, MELO3C020521, MELO3C020529, MELO3C020543, MELO3C020544, MELO3C020547, MELO3C020552, MELO3C020558, MELO3C020560, MELO3C020576, MELO3C020595, MELO3C020596, MELO3C020598, MELO3C020600, MELO3C020601, MELO3C020611,
MELO3C020614, MELO3C020631, MELO3C020634, MELO3C020655, MELO3C020666, MELO3C020681, MELO3C020709, MELO3C020723, MELO3C020737, MELO3C020744, MELO3C020794, MELO3C020800, MELO3C020805, MELO3C020831, MELO3C020838, MELO3C020849, MELO3C020860, MELO3C020869, MELO3C020873, MELO3C020878, MELO3C020898, MELO3C020915, MELO3C020917, MELO3C020918, MELO3C020920,
MELO3C020940, MELO3C020948, MELO3C020949, MELO3C020953, MELO3C020973, MELO3C020981, MELO3C021010, MELO3C021014, MELO3C021027, MELO3C021031, MELO3C021039, MELO3C021047, MELO3C021058, MELO3C021068, MELO3C021089, MELO3C021094, MELO3C021097, MELO3C021098, MELO3C021113, MELO3C021128, MELO3C021151, MELO3C021174, MELO3C021201, MELO3C021206, MELO3C021210,
MELO3C021221, MELO3C021264, MELO3C021266, MELO3C021273, MELO3C021281, MELO3C021295, MELO3C021298, MELO3C021312, MELO3C021319, MELO3C021320, MELO3C021323, MELO3C021331, MELO3C021339, MELO3C021342, MELO3C021357, MELO3C021387, MELO3C021398, MELO3C021399, MELO3C021419, MELO3C021424, MELO3C021436, MELO3C021452, MELO3C021455, MELO3C021459, MELO3C021482,
MELO3C021490, MELO3C021514, MELO3C021516, MELO3C021519, MELO3C021525, MELO3C021534, MELO3C021537, MELO3C021548, MELO3C021549, MELO3C021556, MELO3C021558, MELO3C021569, MELO3C021576, MELO3C021605, MELO3C021606, MELO3C021612, MELO3C021613, MELO3C021623, MELO3C021656, MELO3C021657, MELO3C021661, MELO3C021666, MELO3C021682, MELO3C021706, MELO3C021710,
MELO3C021717, MELO3C021731, MELO3C021732, MELO3C021748, MELO3C021751, MELO3C021754, MELO3C021804, MELO3C021808, MELO3C021817, MELO3C021828, MELO3C021830, MELO3C021840, MELO3C021845, MELO3C021846, MELO3C021854, MELO3C021886, MELO3C021887, MELO3C021906, MELO3C021909, MELO3C021910, MELO3C021925, MELO3C021942, MELO3C021956, MELO3C021957, MELO3C021958,
MELO3C021962, MELO3C021964, MELO3C021989, MELO3C022013, MELO3C022027, MELO3C022028, MELO3C022056, MELO3C022057, MELO3C022061, MELO3C022064, MELO3C022066, MELO3C022068, MELO3C022075, MELO3C022076, MELO3C022090, MELO3C022101, MELO3C022105, MELO3C022113, MELO3C022117, MELO3C022120, MELO3C022132, MELO3C022134, MELO3C022147, MELO3C022176, MELO3C022194,
MELO3C022195, MELO3C022198, MELO3C022226, MELO3C022233, MELO3C022250, MELO3C022252, MELO3C022260, MELO3C022264, MELO3C022269, MELO3C022343, MELO3C022347, MELO3C022356, MELO3C022359, MELO3C022382, MELO3C022389, MELO3C022401, MELO3C022402, MELO3C022409, MELO3C022421, MELO3C022425, MELO3C022426, MELO3C022475, MELO3C022497, MELO3C022500, MELO3C022503,
MELO3C022505, MELO3C022508, MELO3C022512, MELO3C022513, MELO3C022514, MELO3C022532, MELO3C022547, MELO3C022555, MELO3C022562, MELO3C022563, MELO3C022571, MELO3C022572, MELO3C022594, MELO3C022595, MELO3C022601, MELO3C022607, MELO3C022609, MELO3C022621, MELO3C022641, MELO3C022646, MELO3C022647, MELO3C022674, MELO3C022678, MELO3C022681, MELO3C022704,
MELO3C022705, MELO3C022710, MELO3C022717, MELO3C022729, MELO3C022731, MELO3C022733, MELO3C022748, MELO3C022757, MELO3C022765, MELO3C022766, MELO3C022778, MELO3C022781, MELO3C022797, MELO3C022798, MELO3C022838, MELO3C022843, MELO3C022845, MELO3C022857, MELO3C022869, MELO3C022873, MELO3C022878, MELO3C022879, MELO3C022903, MELO3C022906, MELO3C022911,
MELO3C022922, MELO3C022950, MELO3C022956, MELO3C022967, MELO3C022969, MELO3C022982, MELO3C023008, MELO3C023012, MELO3C023014, MELO3C023025, MELO3C023045, MELO3C023055, MELO3C023056, MELO3C023086, MELO3C023094, MELO3C023100, MELO3C023104, MELO3C023111, MELO3C023117, MELO3C023125, MELO3C023136, MELO3C023139, MELO3C023144, MELO3C023145, MELO3C023164,
MELO3C023165, MELO3C023169, MELO3C023171, MELO3C023175, MELO3C023186, MELO3C023198, MELO3C023215, MELO3C023218, MELO3C023222, MELO3C023245, MELO3C023253, MELO3C023257, MELO3C023260, MELO3C023266, MELO3C023271, MELO3C023289, MELO3C023290, MELO3C023301, MELO3C023304, MELO3C023305, MELO3C023306, MELO3C023334, MELO3C023350, MELO3C023356, MELO3C023360,
MELO3C023377, MELO3C023390, MELO3C023395, MELO3C023405, MELO3C023407, MELO3C023414, MELO3C023416, MELO3C023435, MELO3C023436, MELO3C023443, MELO3C023444, MELO3C023460, MELO3C023463, MELO3C023465, MELO3C023471, MELO3C023472, MELO3C023495, MELO3C023514, MELO3C023516, MELO3C023519, MELO3C023542, MELO3C023549, MELO3C023551, MELO3C023565, MELO3C023598,
MELO3C023600, MELO3C023603, MELO3C023605, MELO3C023616, MELO3C023633, MELO3C023634, MELO3C023652, MELO3C023655, MELO3C023656, MELO3C023663, MELO3C023677, MELO3C023679, MELO3C023733, MELO3C023750, MELO3C023761, MELO3C023765, MELO3C023773, MELO3C023776, MELO3C023784, MELO3C023807, MELO3C023827, MELO3C023831, MELO3C023847, MELO3C023848, MELO3C023855,
MELO3C023863, MELO3C023865, MELO3C023868, MELO3C023871, MELO3C023879, MELO3C023884, MELO3C023892, MELO3C023907, MELO3C023928, MELO3C023940, MELO3C023975, MELO3C023985, MELO3C023999, MELO3C024007, MELO3C024014, MELO3C024022, MELO3C024026, MELO3C024031, MELO3C024059, MELO3C024062, MELO3C024091, MELO3C024118, MELO3C024131, MELO3C024145, MELO3C024146,
MELO3C024155, MELO3C024173, MELO3C024178, MELO3C024180, MELO3C024212, MELO3C024213, MELO3C024219, MELO3C024221, MELO3C024226, MELO3C024228, MELO3C024240, MELO3C024258, MELO3C024264, MELO3C024272, MELO3C024277, MELO3C024289, MELO3C024301, MELO3C024306, MELO3C024310, MELO3C024327, MELO3C024329, MELO3C024340, MELO3C024404, MELO3C024451, MELO3C024467,
MELO3C024484, MELO3C024496, MELO3C024500, MELO3C024510, MELO3C024541, MELO3C024570, MELO3C024577, MELO3C024594, MELO3C024599, MELO3C024615, MELO3C024653, MELO3C024664, MELO3C024693, MELO3C024694, MELO3C024702, MELO3C024721, MELO3C024737, MELO3C024739, MELO3C024744, MELO3C024748, MELO3C024768, MELO3C024798, MELO3C024801, MELO3C024817, MELO3C024825,
MELO3C024840, MELO3C024841, MELO3C024863, MELO3C024898, MELO3C024908, MELO3C024920, MELO3C024929, MELO3C024934, MELO3C024943, MELO3C024972, MELO3C024989, MELO3C024992, MELO3C024996, MELO3C024999, MELO3C025029, MELO3C025032, MELO3C025055, MELO3C025063, MELO3C025075, MELO3C025083, MELO3C025096, MELO3C025100, MELO3C025136, MELO3C025137, MELO3C025138,
MELO3C025139, MELO3C025140, MELO3C025141, MELO3C025145, MELO3C025152, MELO3C025156, MELO3C025158, MELO3C025163, MELO3C025164, MELO3C025165, MELO3C025166, MELO3C025187, MELO3C025195, MELO3C025200, MELO3C025202, MELO3C025212, MELO3C025220, MELO3C025231, MELO3C025233, MELO3C025251, MELO3C025270, MELO3C025286, MELO3C025290, MELO3C025297, MELO3C025303,
MELO3C025312, MELO3C025319, MELO3C025324, MELO3C025332, MELO3C025342, MELO3C025356, MELO3C025360, MELO3C025362, MELO3C025366, MELO3C025383, MELO3C025395, MELO3C025407, MELO3C025410, MELO3C025418, MELO3C025425, MELO3C025430, MELO3C025436, MELO3C025440, MELO3C025450, MELO3C025464, MELO3C025497, MELO3C025504, MELO3C025505, MELO3C025506, MELO3C025512,
MELO3C025529, MELO3C025576, MELO3C025581, MELO3C025584, MELO3C025585, MELO3C025608, MELO3C025611, MELO3C025614, MELO3C025623, MELO3C025639, MELO3C025644, MELO3C025651, MELO3C025655, MELO3C025671, MELO3C025686, MELO3C025697, MELO3C025707, MELO3C025723, MELO3C025725, MELO3C025726, MELO3C025731, MELO3C025735, MELO3C025739, MELO3C025761, MELO3C025762,
MELO3C025775, MELO3C025782, MELO3C025792, MELO3C025797, MELO3C025808, MELO3C025817, MELO3C025828, MELO3C025844, MELO3C025855, MELO3C025856, MELO3C025858, MELO3C025859, MELO3C025868, MELO3C025872, MELO3C025875, MELO3C025891, MELO3C025893, MELO3C025897, MELO3C025950, MELO3C025956, MELO3C025971, MELO3C025973, MELO3C025983, MELO3C025986, MELO3C026008,
MELO3C026019, MELO3C026025, MELO3C026031, MELO3C026032, MELO3C026051, MELO3C026070, MELO3C026078, MELO3C026083, MELO3C026105, MELO3C026106, MELO3C026138, MELO3C026150, MELO3C026154, MELO3C026157, MELO3C026160, MELO3C026175, MELO3C026187, MELO3C026205, MELO3C026217, MELO3C026229, MELO3C026241, MELO3C026279, MELO3C026280, MELO3C026289, MELO3C026311,
MELO3C026322, MELO3C026326, MELO3C026342, MELO3C026358, MELO3C026365, MELO3C026371, MELO3C026393, MELO3C026402, MELO3C026408, MELO3C026426, MELO3C026465, MELO3C026510, MELO3C026512, MELO3C026516, MELO3C026525, MELO3C026529, MELO3C026541, MELO3C026545, MELO3C026551, MELO3C026555, MELO3C026561, MELO3C026568, MELO3C026574, MELO3C026580, MELO3C026581,
MELO3C026620, MELO3C026627, MELO3C026630, MELO3C026634, MELO3C026636, MELO3C026645, MELO3C026693, MELO3C026694, MELO3C026699, MELO3C026711, MELO3C026729, MELO3C026746, MELO3C026751, MELO3C026755, MELO3C026756, MELO3C026781, MELO3C026792, MELO3C026806, MELO3C026817, MELO3C026829, MELO3C026832, MELO3C026838, MELO3C026840, MELO3C026847, MELO3C026857,
MELO3C026864, MELO3C026867, MELO3C026872, MELO3C026884, MELO3C026888, MELO3C026904, MELO3C026915, MELO3C026946, MELO3C026959, MELO3C026961, MELO3C026962, MELO3C026965, MELO3C026986, MELO3C027001, MELO3C027012, MELO3C027013, MELO3C027024, MELO3C027034, MELO3C027037, MELO3C027038, MELO3C027042, MELO3C027060, MELO3C027062, MELO3C027064, MELO3C027068,
MELO3C027079, MELO3C027080, MELO3C027084, MELO3C027095, MELO3C027096, MELO3C027097, MELO3C027137, MELO3C027156, MELO3C027185, MELO3C027190, MELO3C027194, MELO3C027195, MELO3C027196, MELO3C027199, MELO3C027205, MELO3C027209, MELO3C027224, MELO3C027239, MELO3C027251, MELO3C027264, MELO3C027266, MELO3C027279, MELO3C027293, MELO3C027328, MELO3C027333,
MELO3C027335, MELO3C027342, MELO3C027360, MELO3C027375, MELO3C027415, MELO3C027419, MELO3C027422
